MapMan bin: RNA processing > RNA surveillance > non-canonical RNA decapping and decay > decapping nuclease (DXO1)
Species: Vanilla planifolia
Database: MapMan bin assignment (PLAZA 5.0)
Identifier: 16.4.3.1
Parent bin: RNA processing > RNA surveillance > non-canonical RNA decapping and decay

Genes assigned to this bin (3):
- HPP92_020526
- HPP92_022002
- HPP92_028085
